Organism: Homo sapiens

Components:
- NEURL1B (E3 ubiquitin-protein ligase NEURL1B, UniProt A8MQ27)
- DNAAF19 (Dynein axonemal assembly factor 19, UniProt Q8IW40)
- TBC1D2 (TBC1 domain family member 2A, UniProt Q9BYX2)

hu.MAP: huMAP3_13710.1
Evidence: machine learning method evidence used in automatic assertion (ECO:0008004)

Complex: Predicted complex DNAAF19-NEURL1B-TBC1D2
Complex Portal accession: CPX-16630